Organism: Syncephalastrum racemosum. Proteins placed by automatic annotation (unreviewed entries).

Member: aldose 1-epimerase (EC 5.1.3.3). Genes: BCR43DRAFT_465635 (A0A1X2HSR8), BCR43DRAFT_555201 (A0A1X2HU78)
  alpha-D-glucose = beta-D-glucose [RHEA:10264]

Pathway: hexose metabolism (carbohydrate metabolism) in Syncephalastrum racemosum.
